RNA polymerase - Engelhardtia mirabilis
KEGG pathway pbap03020
Organism: Engelhardtia mirabilis (Prokaryotes > Bacteria > Planctomycetota > Engelhardtia)
Genes are placed on KEGG's reference pathway by orthology. The organism may not use every step.
Only part of this genome's gene assignments is listed here.
Class: Genetic Information Processing > Transcription

Genes
- rpoA_2 (Pla133_39210): DNA-directed RNA polymerase subunit alpha [K03040; EC 2.7.7.6]
- rpoB (Pla133_39520): DNA-directed RNA polymerase subunit beta [K03043; EC 2.7.7.6]
- rpoC (Pla133_39510): DNA-directed RNA polymerase subunit beta' [K03046; EC 2.7.7.6]
- Pla133_40660: RNA polymerase Rpb6 [K03060; EC 2.7.7.6]
